# OB01G44510 targets

Organism: Oryza brachyantha
Source: PlantRegMap
Method: promoter scan with the factor's binding motif, no further support

Genes with the motif in their promoter (564):
EPlOBRG00000000012, EPlOBRG00000000046, EPlOBRG00000000065, EPlOBRG00000000078, EPlOBRG00000000173, EPlOBRG00000000301, EPlOBRG00000000393, EPlOBRG00000000426, EPlOBRG00000000557, EPlOBRG00000000567, EPlOBRG00000000572, EPlOBRG00000000626, EPlOBRG00000000642, EPlOBRG00000000704, EPlOBRG00000000722, EPlOBRG00000000899, EPlOBRG00000000904, EPlOBRG00000001381, EPlOBRG00000001406, EPlOBRG00000001810, EPlOBRG00000001811, EPlOBRG00000001849, EPlOBRG00000001850, OB0037G10110, OB0037G10480,
OB0040G10030, OB0044G10040, OB0067G10070, OB0077G10030, OB0093G10060, OB0110G10030, OB0133G10010, OB0153G10010, OB01G10250, OB01G11770, OB01G12430, OB01G12460, OB01G12540, OB01G12850, OB01G12950, OB01G15310, OB01G16290, OB01G16570, OB01G17400, OB01G17410, OB01G17880, OB01G19940, OB01G20400, OB01G20540, OB01G21100,
OB01G22310, OB01G22420, OB01G23070, OB01G23200, OB01G24170, OB01G24340, OB01G24720, OB01G24900, OB01G25540, OB01G25550, OB01G26820, OB01G28520, OB01G29120, OB01G29360, OB01G30100, OB01G30240, OB01G31380, OB01G32210, OB01G32880, OB01G33590, OB01G33640, OB01G36080, OB01G36900, OB01G38390, OB01G38720,
OB01G41360, OB01G41950, OB01G42370, OB01G43380, OB01G43440, OB01G43920, OB01G43990, OB01G45360, OB01G45520, OB01G45530, OB01G49900, OB01G50190, OB01G50240, OB01G50820, OB01G51910, OB01G52740, OB01G52910, OB01G53100, OB01G53610, OB01G53990, OB01G54590, OB0262G10010, OB02G11570, OB02G11660, OB02G11900,
OB02G12240, OB02G12290, OB02G13510, OB02G13570, OB02G13700, OB02G14010, OB02G14490, OB02G14780, OB02G15000, OB02G15600, OB02G17270, OB02G17640, OB02G17720, OB02G17920, OB02G18100, OB02G18530, OB02G20340, OB02G20430, OB02G20930, OB02G20970, OB02G20980, OB02G21880, OB02G22120, OB02G23020, OB02G25040,
OB02G25190, OB02G25790, OB02G25940, OB02G26750, OB02G29600, OB02G29660, OB02G29730, OB02G30410, OB02G30570, OB02G31460, OB02G31480, OB02G32300, OB02G33880, OB02G34470, OB02G34600, OB02G35060, OB02G35460, OB02G36460, OB02G36710, OB02G37170, OB02G37790, OB02G39550, OB02G39710, OB02G39820, OB02G40550,
OB02G40860, OB02G41390, OB02G42970, OB02G43580, OB02G44500, OB02G44850, OB02G44950, OB0320G10010, OB0330G10010, OB03G10080, OB03G11630, OB03G11870, OB03G13430, OB03G13860, OB03G13900, OB03G13910, OB03G13990, OB03G14160, OB03G15030, OB03G16030, OB03G17560, OB03G18250, OB03G18840, OB03G20170, OB03G20390,
OB03G21660, OB03G23490, OB03G24250, OB03G24550, OB03G24870, OB03G26090, OB03G26220, OB03G26700, OB03G27610, OB03G28140, OB03G29440, OB03G30870, OB03G31060, OB03G32420, OB03G33190, OB03G33240, OB03G33340, OB03G33350, OB03G34450, OB03G34510, OB03G35070, OB03G36610, OB03G36810, OB03G37970, OB03G38780,
OB03G38820, OB03G39540, OB03G40090, OB03G40440, OB03G41680, OB03G42350, OB03G42920, OB03G43510, OB03G44020, OB03G44170, OB03G44180, OB03G44190, OB03G44410, OB03G44480, OB03G44860, OB03G45260, OB03G45540, OB03G45660, OB03G47620, OB03G48350, OB04G10830, OB04G12250, OB04G13100, OB04G13840, OB04G16560,
OB04G18130, OB04G18190, OB04G18290, OB04G18300, OB04G21360, OB04G21370, OB04G21440, OB04G21550, OB04G22020, OB04G23240, OB04G23640, OB04G24410, OB04G25690, OB04G27730, OB04G27740, OB04G28170, OB04G28310, OB04G28450, OB04G29440, OB04G29700, OB04G30290, OB04G31620, OB04G32690, OB04G33090, OB04G33350,
OB04G33630, OB04G34710, OB04G35850, OB04G36590, OB04G37640, OB04G37770, OB05G10140, OB05G10670, OB05G10890, OB05G11430, OB05G11920, OB05G12070, OB05G12760, OB05G12780, OB05G13000, OB05G13110, OB05G13790, OB05G15770, OB05G16090, OB05G16120, OB05G16130, OB05G16140, OB05G16240, OB05G16380, OB05G16480,
OB05G16770, OB05G17680, OB05G18010, OB05G18020, OB05G18260, OB05G18780, OB05G19040, OB05G19440, OB05G20180, OB05G20460, OB05G21820, OB05G22010, OB05G22710, OB05G25590, OB05G25890, OB05G26530, OB05G26700, OB05G27650, OB05G28170, OB05G29740, OB05G30320, OB05G30540, OB05G30730, OB05G30840, OB05G32890,
OB05G33450, OB05G34310, OB05G35010, OB05G35170, OB05G35180, OB06G10160, OB06G10480, OB06G10680, OB06G10830, OB06G11030, OB06G11380, OB06G11500, OB06G11850, OB06G12100, OB06G12170, OB06G13370, OB06G14050, OB06G14170, OB06G14480, OB06G14610, OB06G14900, OB06G15110, OB06G15740, OB06G15770, OB06G16570,
OB06G16940, OB06G17150, OB06G17610, OB06G18260, OB06G20090, OB06G20570, OB06G20870, OB06G21790, OB06G21960, OB06G22550, OB06G22660, OB06G24390, OB06G24630, OB06G24900, OB06G25180, OB06G27220, OB06G28060, OB06G28080, OB06G29320, OB06G29440, OB06G29490, OB06G30550, OB06G31580, OB06G32000, OB06G32070,
OB06G32230, OB06G33140, OB06G33720, OB06G33750, OB06G34200, OB06G34400, OB06G34560, OB06G36080, OB07G10250, OB07G10360, OB07G10570, OB07G13030, OB07G14490, OB07G14880, OB07G15430, OB07G16730, OB07G16800, OB07G17320, OB07G17590, OB07G17770, OB07G17820, OB07G18690, OB07G20210, OB07G21590, OB07G21620,
OB07G21840, OB07G22420, OB07G22440, OB07G22690, OB07G24020, OB07G24050, OB07G25310, OB07G26130, OB07G26510, OB07G27570, OB07G27620, OB07G28460, OB07G28800, OB07G28810, OB07G29050, OB07G29080, OB07G29640, OB07G30530, OB07G31140, OB07G31270, OB07G31580, OB07G31590, OB07G31930, OB07G32850, OB07G32940,
OB08G10750, OB08G10760, OB08G10770, OB08G11030, OB08G11960, OB08G12010, OB08G12990, OB08G13030, OB08G13410, OB08G13580, OB08G13760, OB08G13960, OB08G14430, OB08G15790, OB08G17020, OB08G17300, OB08G17630, OB08G19330, OB08G19550, OB08G21810, OB08G22190, OB08G22610, OB08G22620, OB08G24410, OB08G25910,
OB08G26470, OB08G26760, OB08G27010, OB08G27200, OB08G27850, OB08G27880, OB08G28070, OB08G28090, OB08G29570, OB08G29660, OB08G29910, OB08G30740, OB08G30960, OB09G11670, OB09G11720, OB09G11900, OB09G12500, OB09G13060, OB09G13390, OB09G14080, OB09G14400, OB09G15310, OB09G15440, OB09G16630, OB09G17060,
OB09G17720, OB09G18120, OB09G18320, OB09G19600, OB09G19610, OB09G21150, OB09G21270, OB09G22340, OB09G22710, OB09G23780, OB09G24380, OB09G24890, OB09G27000, OB09G27040, OB09G27110, OB09G27180, OB09G27200, OB09G27260, OB10G10230, OB10G10490, OB10G10810, OB10G12620, OB10G13110, OB10G13540, OB10G13590,
OB10G14320, OB10G14970, OB10G15680, OB10G16330, OB10G18220, OB10G18320, OB10G18660, OB10G18750, OB10G20460, OB10G20630, OB10G21160, OB10G21400, OB10G21500, OB10G23080, OB10G23360, OB10G23500, OB10G23550, OB10G24660, OB10G26250, OB10G26300, OB10G26630, OB11G10890, OB11G11350, OB11G12250, OB11G12280,
OB11G13790, OB11G13930, OB11G14240, OB11G14490, OB11G15820, OB11G15870, OB11G16080, OB11G16290, OB11G17630, OB11G17810, OB11G18210, OB11G18240, OB11G18350, OB11G19200, OB11G20070, OB11G20110, OB11G20130, OB11G20410, OB11G21810, OB11G22120, OB11G22620, OB11G22740, OB11G22970, OB11G23010, OB11G23030,
OB11G23190, OB11G24440, OB11G24480, OB11G25080, OB11G25180, OB11G25310, OB11G26260, OB11G26280, OB11G27160, OB11G27170, OB11G27260, OB11G28160, OB12G10240, OB12G11650, OB12G11660, OB12G11990, OB12G12170, OB12G12730, OB12G14540, OB12G14690, OB12G14880, OB12G14900, OB12G14910, OB12G15070, OB12G15700,
OB12G16210, OB12G16430, OB12G18590, OB12G18910, OB12G20310, OB12G20700, OB12G20710, OB12G21360, OB12G21420, OB12G21820, OB12G22460, OB12G22530, OB12G26560, OZS
